MapMan bin: RNA processing > pre-mRNA splicing > U2-type-intron-specific major spliceosome > U2 small nuclear ribonucleoprotein particle (snRNP) > splicing factor 3A complex > component SF3A1
Species: Acer truncatum
Database: MapMan bin assignment (PLAZA 5.0)
Identifier: 16.2.1.2.3.1
Parent bin: RNA processing > pre-mRNA splicing > U2-type-intron-specific major spliceosome > U2 small nuclear ribonucleoprotein particle (snRNP) > splicing factor 3A complex

Genes assigned to this bin (2):
- Atru.chr12.1112
- Atru.chr4.1090
